# Selenocompound metabolism - Streptomyces xanthii
KEGG pathway sxn00450
Organism: Streptomyces xanthii (Prokaryotes > Bacteria > Actinomycetota > Streptomyces)
Derived from the reference map by orthology, which does not show that the pathway is active here.
Class: Metabolism > Metabolism of other amino acids

Reactions:
- L-Selenocysteine => L-Alanine + Hydrogen selenide. L-Selenocysteine + Reduced acceptor <=> Hydrogen selenide + L-Alanine + Acceptor (R03599, EC 4.4.1.16). Catalysed by cysteine desulfurase / selenocysteine lyase: IAG42_27335.
- Selenate => Adenylyl selenate. ATP + Selenate <=> Diphosphate + Adenylyl selenate (R04929, EC 2.7.7.4). Catalysed by sulfate adenylyltransferase subunit 1: IAG42_07720; sulfate adenylyltransferase subunit 2: cysD (IAG42_07715).
- L-Selenocysteine => L-Selenocystathionine. O-Phosphorylhomoserine + L-Selenocysteine <=> L-Selenocystathionine + Orthophosphate (R04944, EC 2.5.1.48). Catalysed by cystathionine gamma-synthase: IAG42_12965.
- L-Selenocystathionine => Selenohomocysteine. L-Selenocystathionine + H2O <=> Selenohomocysteine + Ammonia + Pyruvate (R04941, EC 4.4.1.13). Catalysed by cysteine-S-conjugate beta-lyase: IAG42_18805, IAG42_32165.
- Selenohomocysteine => L-Selenomethionine. Selenohomocysteine + 5-Methyltetrahydropteroyltri-L-glutamate <=> L-Selenomethionine + Tetrahydropteroyltri-L-glutamate (R09365, EC 2.1.1.13). Catalysed by 5-methyltetrahydrofolate--homocysteine methyltransferase: metH (IAG42_28815), metH (IAG42_36520).
- L-Selenomethionine => Methaneselenol. L-Selenomethionine + H2O <=> Methaneselenol + Ammonia + 2-Oxobutanoate (R04770, EC 4.4.1.11). Catalysed by methionine-gamma-lyase: IAG42_30605.
- L-Selenomethionine => Selenomethionyl-tRNA(Met). ATP + L-Selenomethionine + tRNA(Met) <=> AMP + Diphosphate + Selenomethionyl-tRNA(Met) (R04773, EC 6.1.1.10). Catalysed by methionyl-tRNA synthetase: IAG42_18280, IAG42_36920.
- L-Selenocysteine => L-Selenocystathionine. O-Succinyl-L-homoserine + L-Selenocysteine <=> L-Selenocystathionine + Succinate (R04946, EC 2.5.1.48). Catalysed by cystathionine gamma-synthase: IAG42_12965.
- Selenite => Hydrogen selenide. Hydrogen selenide + 3 NADP+ + 3 H2O <=> Selenite + 3 NADPH + 5 H+ (R03596, EC 1.8.1.9). Catalysed by thioredoxin reductase (NADPH): trxB (IAG42_17745), trxB (IAG42_35500).
- Methylselenic acid => Methaneselenol. 2 NADPH + 2 H+ + Methylselenic acid <=> 2 NADP+ + 2 H2O + Methaneselenol (R09372, EC 1.8.1.9). Catalysed by thioredoxin reductase (NADPH): trxB.
